Pathway: Fatty acid biosynthesis - Streptomyces violaceus
KEGG pathway sjn00061
Organism: Streptomyces violaceus (Prokaryotes > Bacteria > Actinomycetota > Streptomyces)
Projected from a reference pathway through KEGG orthologs, so not all of it need apply to this organism.
Class: Metabolism > Lipid metabolism

Fatty acid biosynthesis, initiation (module M00082, partly present):
1) Acetyl-CoA <=> Malonyl-CoA. ATP + Acetyl-CoA + HCO3- <=> ADP + Orthophosphate + Malonyl-CoA (R00742, EC 6.4.1.2). Catalysed by acetyl-CoA/propionyl-CoA/long-chain acyl-CoA carboxylase, biotin carboxylase, biotin carboxyl carrier protein: RI060_15075.
2) Malonyl-CoA => Malonyl-[acyl-carrier protein]. Malonyl-CoA + Acyl-carrier protein <=> CoA + Malonyl-[acyl-carrier protein] (R01626, EC 2.3.1.39). Catalysed by [acyl-carrier-protein] S-malonyltransferase: RI060_29695, RI060_09150.
3) From the substrate of step 1: Acetyl-CoA => Acetyl-[acyl-carrier protein]. Reaction R01624. No gene is listed for this step.
4) Acetyl-[acyl-carrier protein] + Malonyl-[acyl-carrier protein] => Acetoacetyl-[acp]. Acetyl-[acyl-carrier protein] + Malonyl-[acyl-carrier protein] <=> Acetoacetyl-[acp] + CO2 + Acyl-carrier protein (R04355, EC 2.3.1.179). Catalysed by 3-oxoacyl-[acyl-carrier-protein] synthase II: fabF (RI060_29680), RI060_03940, RI060_08540.
Alternative to steps 3-4: Acetyl-CoA + Malonyl-[acyl-carrier protein] => Acetoacetyl-[acp]. Acetyl-CoA + Malonyl-[acyl-carrier protein] <=> Acetoacetyl-[acp] + CoA + CO2 (R10707, EC 2.3.1.180). Catalysed by 3-oxoacyl-[acyl-carrier-protein] synthase III: RI060_20860, RI060_29690, RI060_04745, RI060_06875, RI060_08550, RI060_18270.

Further reactions:
Acetoacetyl-[acp] <=> (3R)-3-Hydroxybutanoyl-[acyl-carrier protein]. (3R)-3-Hydroxybutanoyl-[acyl-carrier protein] + NADP+ <=> Acetoacetyl-[acp] + NADPH + H+ (R04533, EC 1.1.1.100). Catalysed by 3-oxoacyl-[acyl-carrier protein] reductase: RI060_17310, RI060_31885, RI060_33150, fabG (RI060_33265), fabG (RI060_35865), RI060_36155, RI060_37825, fabG (RI060_03910), RI060_07885, RI060_10825.
Butyryl-[acp] + Malonyl-[acyl-carrier protein] => 3-Oxohexanoyl-[acp]. Butyryl-[acp] + Malonyl-[acyl-carrier protein] <=> 3-Oxohexanoyl-[acp] + CO2 + Acyl-carrier protein (R04952, EC 2.3.1.179). Catalysed by 3-oxoacyl-[acyl-carrier-protein] synthase II: fabF, RI060_03940, RI060_08540.
3-Oxohexanoyl-[acp] <=> (3R)-3-Hydroxyhexanoyl-[acyl-carrier protein]. (3R)-3-Hydroxyhexanoyl-[acyl-carrier protein] + NADP+ <=> 3-Oxohexanoyl-[acp] + NADPH + H+ (R04953, EC 1.1.1.100). Catalysed by 3-oxoacyl-[acyl-carrier protein] reductase: RI060_17310, RI060_31885, RI060_33150, fabG, RI060_36155, RI060_37825, RI060_07885, RI060_10825.
Hexanoyl-[acp] + Malonyl-[acyl-carrier protein] => 3-Oxooctanoyl-[acp]. Hexanoyl-[acp] + Malonyl-[acyl-carrier protein] <=> 3-Oxooctanoyl-[acp] + CO2 + Acyl-carrier protein (R04957, EC 2.3.1.179). Catalysed by 3-oxoacyl-[acyl-carrier-protein] synthase II: fabF, RI060_03940, RI060_08540.
3-Oxooctanoyl-[acp] <=> (3R)-3-Hydroxyoctanoyl-[acyl-carrier protein]. (3R)-3-Hydroxyoctanoyl-[acyl-carrier protein] + NADP+ <=> 3-Oxooctanoyl-[acp] + NADPH + H+ (R04536, EC 1.1.1.100). Catalysed by 3-oxoacyl-[acyl-carrier protein] reductase: RI060_17310, RI060_31885, RI060_33150, fabG, RI060_36155, RI060_37825, RI060_07885, RI060_10825.
Octanoyl-[acp] + Malonyl-[acyl-carrier protein] => 3-Oxodecanoyl-[acp]. Octanoyl-[acp] + Malonyl-[acyl-carrier protein] <=> 3-Oxodecanoyl-[acp] + CO2 + Acyl-carrier protein (R04960, EC 2.3.1.179). Catalysed by 3-oxoacyl-[acyl-carrier-protein] synthase II: fabF, RI060_03940, RI060_08540.
3-Oxodecanoyl-[acp] <=> (3R)-3-Hydroxydecanoyl-[acyl-carrier protein]. (3R)-3-Hydroxydecanoyl-[acyl-carrier protein] + NADP+ <=> 3-Oxodecanoyl-[acp] + NADPH (R04534, EC 1.1.1.100). Catalysed by 3-oxoacyl-[acyl-carrier protein] reductase: RI060_17310, RI060_31885, RI060_33150, fabG, RI060_36155, RI060_37825, RI060_07885, RI060_10825.
Decanoyl-[acp] + Malonyl-[acyl-carrier protein] => 3-Oxododecanoyl-[acp]. Decanoyl-[acp] + Malonyl-[acyl-carrier protein] <=> 3-Oxododecanoyl-[acp] + CO2 + Acyl-carrier protein (R04963, EC 2.3.1.179). Catalysed by 3-oxoacyl-[acyl-carrier-protein] synthase II: fabF, RI060_03940, RI060_08540.
3-Oxododecanoyl-[acp] <=> (3R)-3-Hydroxydodecanoyl-[acyl-carrier protein]. (3R)-3-Hydroxydodecanoyl-[acyl-carrier protein] + NADP+ <=> 3-Oxododecanoyl-[acp] + NADPH + H+ (R04964, EC 1.1.1.100). Catalysed by 3-oxoacyl-[acyl-carrier protein] reductase: RI060_17310, RI060_31885, RI060_33150, fabG, RI060_36155, RI060_37825, RI060_07885, RI060_10825.
Dodecanoyl-[acyl-carrier protein] + Malonyl-[acyl-carrier protein] => 3-Oxotetradecanoyl-[acp]. Dodecanoyl-[acyl-carrier protein] + Malonyl-[acyl-carrier protein] <=> 3-Oxotetradecanoyl-[acp] + CO2 + Acyl-carrier protein (R04726, EC 2.3.1.179). Catalysed by 3-oxoacyl-[acyl-carrier-protein] synthase II: fabF, RI060_03940, RI060_08540.
3-Oxotetradecanoyl-[acp] <=> (3R)-3-Hydroxytetradecanoyl-[acyl-carrier protein]. (3R)-3-Hydroxytetradecanoyl-[acyl-carrier protein] + NADP+ <=> 3-Oxotetradecanoyl-[acp] + NADPH + H+ (R04566, EC 1.1.1.100). Catalysed by 3-oxoacyl-[acyl-carrier protein] reductase: RI060_17310, RI060_31885, RI060_33150, fabG, RI060_36155, RI060_37825, RI060_07885, RI060_10825.
Tetradecanoyl-[acp] + Malonyl-[acyl-carrier protein] => 3-Oxohexadecanoyl-[acp]. Tetradecanoyl-[acp] + Malonyl-[acyl-carrier protein] <=> 3-Oxohexadecanoyl-[acp] + CO2 + Acyl-carrier protein (R04968, EC 2.3.1.179). Catalysed by 3-oxoacyl-[acyl-carrier-protein] synthase II: fabF, RI060_03940, RI060_08540.
3-Oxohexadecanoyl-[acp] <=> (3R)-3-Hydroxypalmitoyl-[acyl-carrier protein]. (3R)-3-Hydroxypalmitoyl-[acyl-carrier protein] + NADP+ <=> 3-Oxohexadecanoyl-[acp] + NADPH + H+ (R04543, EC 1.1.1.100). Catalysed by 3-oxoacyl-[acyl-carrier protein] reductase: RI060_17310, RI060_31885, RI060_33150, fabG, RI060_36155, RI060_37825, RI060_07885, RI060_10825.
Hexadecanoic acid => Palmitoyl-CoA. ATP + Hexadecanoic acid + CoA <=> AMP + Palmitoyl-CoA + Diphosphate (R01280, EC 6.2.1.3). Catalysed by long-chain-fatty-acid---CoA ligase: RI060_17300, RI060_28290, RI060_31295, RI060_33960, RI060_39950, RI060_40495, RI060_41145, RI060_03540, RI060_06945.
Acyl-[acyl-carrier protein] + Malonyl-[acyl-carrier protein] => 3-Oxoacyl-[acyl-carrier protein]. Acyl-[acyl-carrier protein] + Malonyl-[acyl-carrier protein] <=> 3-Oxoacyl-[acyl-carrier protein] + CO2 + Acyl-carrier protein (R02768, EC 2.3.1.179). Catalysed by 3-oxoacyl-[acyl-carrier-protein] synthase II: fabF, RI060_03940, RI060_08540.
3-Oxoacyl-[acyl-carrier protein] <=> (3R)-3-Hydroxyacyl-[acyl-carrier protein]. (3R)-3-Hydroxyacyl-[acyl-carrier protein] + NADP+ <=> 3-Oxoacyl-[acyl-carrier protein] + NADPH + H+ (R02767, EC 1.1.1.100). Catalysed by 3-oxoacyl-[acyl-carrier protein] reductase: RI060_17310, RI060_31885, RI060_33150, fabG, RI060_36155, RI060_37825, RI060_07885, RI060_10825.
Hexadecanoyl-[acp] + Malonyl-[acyl-carrier protein] => 3-Oxostearoyl-[acp]. Hexadecanoyl-[acp] + Malonyl-[acyl-carrier protein] <=> 3-Oxostearoyl-[acp] + Acyl-carrier protein + CO2 (R07762, EC 2.3.1.179). Catalysed by 3-oxoacyl-[acyl-carrier-protein] synthase II: fabF, RI060_03940, RI060_08540.
3-Oxostearoyl-[acp] <=> (3R)-3-Hydroxyoctadecanoyl-[acyl-carrier protein]. 3-Oxostearoyl-[acp] + NADPH + H+ <=> (3R)-3-Hydroxyoctadecanoyl-[acyl-carrier protein] + NADP+ (R07763, EC 1.1.1.100). Catalysed by 3-oxoacyl-[acyl-carrier protein] reductase: RI060_17310, RI060_31885, RI060_33150, fabG, RI060_36155, RI060_37825, RI060_07885, RI060_10825.
Octadecanoyl-[acyl-carrier protein] => Oleoyl-[acyl-carrier protein]. Octadecanoyl-[acyl-carrier protein] + 2 Reduced ferredoxin + Oxygen + 2 H+ <=> Oleoyl-[acyl-carrier protein] + 2 Oxidized ferredoxin + 2 H2O (R03370, EC 1.14.19.2). Catalysed by acyl-[acyl-carrier protein] desaturase: RI060_05995.
Hexadecanoyl-[acp] => Hexadecenoyl-[acyl-carrier protein]. Hexadecanoyl-[acp] + 2 Reduced ferredoxin + Oxygen + 2 H+ <=> Hexadecenoyl-[acyl-carrier protein] + 2 Oxidized ferredoxin + 2 H2O (R08161, EC 1.14.19.2). Catalysed by acyl-[acyl-carrier protein] desaturase: RI060_05995.
Long-chain fatty acid => Long-chain acyl-CoA. ATP + Long-chain fatty acid + CoA <=> AMP + Diphosphate + Long-chain acyl-CoA (R00390, EC 6.2.1.3). Catalysed by long-chain-fatty-acid---CoA ligase: RI060_17300, RI060_28290, RI060_31295, RI060_33960, RI060_39950, RI060_40495, RI060_41145, RI060_03540, RI060_06945.

Other genes on the map:
RI060_29685: acyl carrier protein [K02078]
RI060_36115: acyl carrier protein [K02078]
RI060_03950: phosphopantetheine-binding protein [K02078]
RI060_04740: phosphopantetheine-binding protein [K02078]
RI060_08545: phosphopantetheine-binding protein [K02078]

Modules complete in this genome:
beta-Oxidation, acyl-CoA synthesis (M00086)
